Organism: Puniceibacterium antarcticum. Proteins placed by automatic annotation (unreviewed entries).

Sub-pathway: GMP from guanine
Step 1 of 1: hypoxanthine phosphoribosyltransferase (EC 2.4.2.8); xanthine phosphoribosyltransferase (EC 2.4.2.22). Genes: gpt (P775_26440, A0A2G8QZW2)
  IMP + diphosphate = hypoxanthine + 5-phospho-alpha-D-ribose 1-diphosphate [RHEA:17973]
  GMP + diphosphate = guanine + 5-phospho-alpha-D-ribose 1-diphosphate [RHEA:25424]
  XMP + diphosphate = xanthine + 5-phospho-alpha-D-ribose 1-diphosphate [RHEA:10800]

Pathway: GMP biosynthesis via salvage pathway (purine metabolism) in Puniceibacterium antarcticum.
